Protein lipoylation via endogenous pathway in Exserohilum turcica Et28A

Class: Protein modification. Proteins placed by automatic annotation (unreviewed entries).

Sub-pathway: protein N(6)-(lipoyl)lysine from octanoyl-[acyl-carrier-protein]
Step 1 of 2: lipoyl(octanoyl) transferase (EC 2.3.1.181). Genes: SETTUDRAFT_174078 (R0JUY4)
  octanoyl-[ACP] + L-lysyl-[protein] = N(6)-octanoyl-L-lysyl-[protein] + holo-[ACP] + H(+) [RHEA:17665]
Step 2 of 2: lipoyl synthase (EC 2.8.1.8). Genes: SETTUDRAFT_152016 (R0ILE1)
  [[Fe-S] cluster scaffold protein carrying a second [4Fe-4S](2+) cluster] + N(6)-octanoyl-L-lysyl-[protein] + 2 oxidized [2Fe-2S]-[ferredoxin] + 2 S-adenosyl-L-methionine + 4 H(+) = [[Fe-S] cluster scaffold protein] + N(6)-[(R)-dihydrolipoyl]-L-lysyl-[protein] + 4 Fe(3+) + 2 hydrogen sulfide + 2 5'-deoxyadenosine + 2 L-methionine + 2 reduced [2Fe-2S]-[ferredoxin] [RHEA:16585]
